# Lus10015657.g targets (part 3 of 3)

Organism: Linum usitatissimum
Source: PlantRegMap

Targets with a motif in a conserved element, continued:
Lus10024346.g, Lus10005249.g, Lus10009364.g, Lus10029818.g, Lus10031458.g, Lus10038930.g, Lus10022023.g, Lus10037596.g, Lus10036591.g, Lus10011974.g, Lus10035333.g, Lus10030614.g, Lus10018116.g, Lus10037928.g, Lus10006007.g, Lus10010838.g, Lus10035407.g, Lus10027327.g, Lus10010527.g, Lus10027545.g, Lus10034111.g, Lus10015909.g, Lus10013653.g, Lus10023403.g, Lus10024604.g,
Lus10028984.g, Lus10001392.g, Lus10036328.g, Lus10023317.g, Lus10031138.g, Lus10014578.g, Lus10035886.g, Lus10042101.g, Lus10035436.g, Lus10002810.g, Lus10017298.g, Lus10009019.g, Lus10010438.g, Lus10012268.g, Lus10039793.g, Lus10028405.g, Lus10023136.g, Lus10029267.g, Lus10000312.g, Lus10040461.g, Lus10017911.g, Lus10013416.g, Lus10013064.g, Lus10039700.g, Lus10026651.g,
Lus10029702.g, Lus10035679.g, Lus10030874.g, Lus10009697.g, Lus10009719.g, Lus10018944.g, Lus10035874.g, Lus10021754.g, Lus10043255.g, Lus10002876.g, Lus10016768.g, Lus10038757.g, Lus10006404.g, Lus10027872.g, Lus10013687.g, Lus10038890.g, Lus10011748.g, Lus10000658.g, Lus10024441.g, Lus10004640.g, Lus10018200.g, Lus10030672.g, Lus10012217.g, Lus10040512.g, Lus10006461.g,
Lus10000973.g, Lus10003243.g, Lus10012561.g, Lus10005610.g, Lus10035717.g, Lus10030029.g, Lus10024373.g, Lus10029942.g, Lus10000374.g, Lus10005416.g, Lus10007123.g, Lus10018036.g, Lus10038950.g, Lus10039949.g, Lus10010463.g, Lus10033103.g, Lus10021087.g, Lus10020878.g, Lus10010025.g, Lus10042211.g, Lus10014749.g, Lus10027240.g, Lus10003915.g, Lus10001288.g, Lus10025567.g,
Lus10033377.g, Lus10003033.g, Lus10038473.g, Lus10020352.g, Lus10035031.g, Lus10039366.g, Lus10001766.g, Lus10025214.g, Lus10016090.g, Lus10033446.g, Lus10038645.g, Lus10036539.g, Lus10002214.g, Lus10022984.g, Lus10014622.g, Lus10036831.g, Lus10019252.g, Lus10041739.g, Lus10020174.g, Lus10023182.g, Lus10014447.g, Lus10005041.g, Lus10005853.g, Lus10009916.g, Lus10043326.g,
Lus10035540.g, Lus10002880.g, Lus10042370.g, Lus10010462.g, Lus10026141.g, Lus10010598.g, Lus10042821.g, Lus10025638.g, Lus10032995.g, Lus10012385.g, Lus10015107.g, Lus10007150.g, Lus10003497.g, Lus10005244.g, Lus10033844.g, Lus10016652.g, Lus10042914.g, Lus10020996.g, Lus10018366.g, Lus10018863.g, Lus10036119.g, Lus10019650.g, Lus10029538.g, Lus10024599.g, Lus10016609.g,
Lus10037947.g, Lus10021114.g, Lus10037765.g, Lus10036226.g, Lus10032341.g, Lus10027760.g, Lus10016378.g, Lus10010650.g, Lus10039987.g, Lus10040960.g, Lus10014116.g, Lus10014975.g, Lus10015330.g, Lus10016927.g, Lus10026312.g, Lus10016645.g, Lus10032712.g, Lus10025484.g, Lus10013983.g, Lus10023237.g, Lus10028959.g, Lus10019825.g, Lus10008273.g, Lus10022406.g, Lus10022680.g,
Lus10039076.g, Lus10006487.g, Lus10024879.g, Lus10013630.g, Lus10037135.g, Lus10036854.g, Lus10042713.g, Lus10038945.g, Lus10003419.g, Lus10008028.g, Lus10023751.g, Lus10020289.g, Lus10033683.g, Lus10034486.g, Lus10011831.g, Lus10011425.g, Lus10018554.g, Lus10023718.g, Lus10043002.g, Lus10023955.g, Lus10027970.g, Lus10039595.g, Lus10034575.g, Lus10016563.g, Lus10042277.g,
Lus10037625.g, Lus10035244.g, Lus10041754.g, Lus10017793.g, Lus10011705.g, Lus10026221.g, Lus10008450.g, Lus10020311.g, Lus10018051.g, Lus10010978.g, Lus10014038.g, Lus10004729.g, Lus10013829.g, Lus10043008.g, Lus10001663.g, Lus10004678.g, Lus10023719.g, Lus10022714.g, Lus10003862.g, Lus10041360.g, Lus10020282.g, Lus10015317.g, Lus10023142.g, Lus10006844.g, Lus10037074.g,
Lus10021557.g, Lus10012552.g, Lus10014413.g, Lus10012802.g, Lus10034386.g, Lus10035166.g, Lus10036429.g, Lus10018024.g, Lus10002826.g, Lus10021032.g, Lus10029919.g, Lus10012753.g, Lus10028865.g, Lus10020325.g, Lus10017758.g, Lus10015739.g, Lus10035599.g, Lus10022682.g, Lus10014784.g, Lus10042519.g, Lus10028787.g, Lus10002481.g, Lus10029556.g, Lus10012940.g, Lus10042715.g,
Lus10013116.g, Lus10027863.g, Lus10037037.g, Lus10040350.g, Lus10030979.g, Lus10036092.g, Lus10011552.g, Lus10026051.g, Lus10033637.g, Lus10025643.g, Lus10013506.g, Lus10011718.g, Lus10024731.g, Lus10033819.g, Lus10018592.g, Lus10012775.g, Lus10028804.g, Lus10014260.g, Lus10023222.g, Lus10011008.g, Lus10034097.g, Lus10005366.g, Lus10007755.g, Lus10042227.g, Lus10037622.g,
Lus10033836.g, Lus10033599.g, Lus10003002.g, Lus10024045.g, Lus10009658.g, Lus10007291.g, Lus10023091.g, Lus10004220.g, Lus10008417.g, Lus10033602.g, Lus10022343.g, Lus10036159.g, Lus10020075.g, Lus10031017.g, Lus10004824.g, Lus10002000.g, Lus10041609.g, Lus10007159.g, Lus10036324.g, Lus10006397.g, Lus10024738.g, Lus10000685.g, Lus10000723.g, Lus10012797.g, Lus10040425.g,
Lus10035440.g, Lus10011318.g, Lus10040631.g, Lus10013575.g, Lus10033981.g, Lus10031681.g, Lus10027707.g, Lus10031142.g, Lus10008452.g, Lus10020624.g, Lus10018168.g, Lus10001915.g, Lus10026395.g, Lus10034612.g, Lus10022011.g, Lus10026724.g, Lus10003399.g, Lus10008297.g, Lus10010278.g, Lus10040259.g, Lus10034973.g, Lus10023279.g, Lus10018961.g, Lus10019309.g, Lus10031058.g,
Lus10038226.g, Lus10030258.g, Lus10010495.g, Lus10002314.g, Lus10018441.g, Lus10025930.g, Lus10017352.g, Lus10015824.g, Lus10040664.g, Lus10040547.g, Lus10042810.g, Lus10026504.g, Lus10042488.g, Lus10006286.g, Lus10031896.g, Lus10031191.g, Lus10041080.g, Lus10042511.g, Lus10022579.g, Lus10032510.g, Lus10037826.g, Lus10032417.g, Lus10003914.g, Lus10037919.g, Lus10002947.g,
Lus10027750.g, Lus10024616.g, Lus10040014.g, Lus10016581.g, Lus10011929.g, Lus10035337.g, Lus10014118.g, Lus10005690.g, Lus10016648.g, Lus10002710.g, Lus10039190.g, Lus10008245.g, Lus10031462.g, Lus10040637.g, Lus10009351.g, Lus10004001.g, Lus10003604.g, Lus10029760.g, Lus10001258.g, Lus10001327.g, Lus10038475.g, Lus10038781.g, Lus10029283.g, Lus10004381.g, Lus10040700.g,
Lus10010521.g, Lus10022318.g, Lus10032263.g, Lus10036485.g, Lus10009184.g, Lus10019323.g, Lus10011576.g, Lus10037144.g, Lus10021819.g, Lus10042452.g, Lus10041601.g, Lus10002598.g, Lus10014571.g, Lus10013322.g, Lus10011696.g, Lus10037164.g, Lus10042187.g, Lus10020785.g, Lus10017945.g, Lus10026601.g, Lus10022962.g, Lus10037277.g, Lus10009841.g, Lus10030247.g, Lus10028555.g,
Lus10020240.g, Lus10007222.g, Lus10024623.g, Lus10022020.g, Lus10030433.g, Lus10036037.g, Lus10032509.g, Lus10007385.g, Lus10029886.g, Lus10008440.g, Lus10037539.g, Lus10033025.g, Lus10012007.g, Lus10023323.g, Lus10027273.g, Lus10026140.g, Lus10025844.g, Lus10037449.g, Lus10014282.g, Lus10016960.g, Lus10042591.g, Lus10007030.g, Lus10020738.g, Lus10005067.g, Lus10012239.g,
Lus10035483.g, Lus10021942.g, Lus10019209.g, Lus10015993.g, Lus10029495.g, Lus10030812.g, Lus10024561.g, Lus10014462.g, Lus10022472.g, Lus10033707.g, Lus10011032.g, Lus10043046.g, Lus10024394.g, Lus10026125.g, Lus10021479.g, Lus10027886.g, Lus10040693.g, Lus10017448.g, Lus10010005.g, Lus10012737.g, Lus10029592.g, Lus10041892.g, Lus10026952.g, Lus10042941.g, Lus10003194.g,
Lus10018792.g, Lus10008037.g, Lus10025876.g, Lus10013357.g, Lus10010549.g, Lus10025199.g, Lus10001164.g, Lus10021063.g, Lus10040030.g, Lus10022549.g, Lus10000780.g, Lus10033265.g, Lus10031233.g, Lus10013029.g, Lus10041958.g, Lus10006643.g, Lus10024040.g, Lus10034371.g, Lus10013020.g, Lus10040063.g, Lus10031679.g, Lus10041090.g, Lus10031179.g, Lus10000462.g, Lus10042448.g,
Lus10040303.g, Lus10031321.g, Lus10024004.g, Lus10024454.g, Lus10031271.g, Lus10031127.g, Lus10027935.g, Lus10016942.g, Lus10043342.g, Lus10027323.g, Lus10011484.g, Lus10031080.g, Lus10036919.g, Lus10000863.g, Lus10008940.g, Lus10038785.g, Lus10001809.g, Lus10020782.g, Lus10017938.g, Lus10037217.g, Lus10002275.g, Lus10012814.g, Lus10001696.g, Lus10040436.g, Lus10025985.g,
Lus10026674.g, Lus10012011.g, Lus10009359.g, Lus10026343.g, Lus10027529.g, Lus10014245.g, Lus10032545.g, Lus10011557.g, Lus10004889.g, Lus10033028.g, Lus10026559.g, Lus10030349.g, Lus10028695.g, Lus10010752.g, Lus10022293.g, Lus10042160.g, Lus10041334.g, Lus10007393.g, Lus10027409.g, Lus10013187.g, Lus10017622.g, Lus10016195.g, Lus10018888.g, Lus10009301.g, Lus10021136.g,
Lus10017005.g, Lus10000864.g, Lus10026996.g, Lus10034304.g, Lus10041568.g, Lus10034863.g, Lus10011016.g, Lus10024625.g, Lus10016837.g, Lus10019310.g, Lus10007535.g, Lus10018987.g, Lus10019118.g, Lus10028417.g, Lus10042000.g, Lus10004346.g, Lus10018988.g, Lus10033341.g, Lus10036242.g, Lus10019672.g, Lus10033128.g, Lus10008972.g, Lus10016980.g, Lus10033456.g, Lus10000910.g,
Lus10043211.g, Lus10020700.g, Lus10013634.g, Lus10024412.g, Lus10008687.g, Lus10002683.g, Lus10033228.g, Lus10001712.g, Lus10026404.g, Lus10025111.g, Lus10028034.g, Lus10005512.g, Lus10036145.g, Lus10031685.g, Lus10015549.g, Lus10031960.g, Lus10003875.g, Lus10016585.g, Lus10013743.g, Lus10036882.g, Lus10024589.g, Lus10019578.g, Lus10038494.g, Lus10026689.g, Lus10029220.g,
Lus10012395.g, Lus10039200.g, Lus10023818.g, Lus10008142.g, Lus10041547.g, Lus10019273.g, Lus10040481.g, Lus10026211.g, Lus10036426.g, Lus10036908.g, Lus10037175.g, Lus10022397.g, Lus10008356.g, Lus10038511.g, Lus10008056.g, Lus10041205.g, Lus10031072.g, Lus10003680.g, Lus10024929.g, Lus10021419.g, Lus10030183.g, Lus10022999.g, Lus10011678.g, Lus10001786.g, Lus10018471.g,
Lus10011261.g, Lus10018650.g, Lus10042189.g, Lus10034974.g, Lus10039830.g, Lus10023176.g, Lus10032829.g, Lus10024469.g, Lus10012262.g, Lus10009834.g, Lus10029582.g, Lus10023810.g, Lus10016415.g, Lus10027398.g, Lus10019808.g, Lus10008891.g, Lus10034759.g, Lus10032262.g, Lus10022086.g, Lus10041064.g, Lus10042930.g, Lus10038758.g, Lus10037587.g, Lus10017496.g, Lus10020543.g,
Lus10028692.g, Lus10033600.g, Lus10033751.g, Lus10013966.g, Lus10020597.g, Lus10001956.g, Lus10011881.g, Lus10019666.g, Lus10009525.g, Lus10011360.g, Lus10035093.g, Lus10011270.g, Lus10017339.g, Lus10021928.g, Lus10027812.g, Lus10036404.g, Lus10030526.g, Lus10008594.g, Lus10022290.g, Lus10010252.g, Lus10019948.g, Lus10028582.g, Lus10017635.g, Lus10024231.g, Lus10041419.g,
Lus10030014.g, Lus10022581.g, Lus10012670.g, Lus10011024.g, Lus10017839.g, Lus10042663.g, Lus10022037.g, Lus10040384.g, Lus10024229.g, Lus10025644.g, Lus10006048.g, Lus10029413.g, Lus10039247.g, Lus10013316.g, Lus10004791.g, Lus10020518.g, Lus10013097.g, Lus10000998.g, Lus10037279.g, Lus10029143.g, Lus10015908.g, Lus10040566.g, Lus10041474.g, Lus10020651.g, Lus10015862.g,
Lus10029493.g, Lus10042103.g, Lus10000401.g, Lus10006560.g, Lus10018639.g, Lus10039979.g, Lus10012678.g, Lus10015532.g, Lus10009390.g, Lus10037491.g, Lus10007294.g, Lus10038355.g, Lus10029331.g, Lus10001269.g, Lus10003958.g, Lus10028656.g, Lus10034063.g, Lus10029657.g, Lus10010189.g, Lus10020625.g, Lus10019794.g, Lus10028985.g, Lus10025000.g, Lus10029574.g, Lus10006162.g,
Lus10021411.g, Lus10042218.g, Lus10005968.g, Lus10013009.g, Lus10005138.g, Lus10029304.g, Lus10001671.g, Lus10016703.g, Lus10005721.g, Lus10011945.g, Lus10038811.g, Lus10030454.g, Lus10027369.g, Lus10032201.g, Lus10039748.g, Lus10006247.g, Lus10024311.g, Lus10019222.g, Lus10042854.g, Lus10021115.g, Lus10026776.g, Lus10020931.g, Lus10010179.g, Lus10005200.g, Lus10036339.g,
Lus10036505.g, Lus10029838.g, Lus10019671.g, Lus10000473.g, Lus10013234.g, Lus10009138.g, Lus10039597.g, Lus10001424.g, Lus10017385.g, Lus10037512.g, Lus10043476.g, Lus10012612.g, Lus10030530.g, Lus10018402.g, Lus10031467.g, Lus10027344.g, Lus10030268.g, Lus10009609.g, Lus10018986.g, Lus10029890.g, Lus10041756.g, Lus10042537.g, Lus10003003.g, Lus10018363.g, Lus10008688.g,
Lus10031372.g, Lus10029759.g, Lus10020382.g, Lus10025749.g, Lus10017717.g, Lus10043185.g, Lus10003301.g, Lus10024940.g, Lus10036202.g, Lus10018767.g, Lus10025801.g, Lus10008337.g, Lus10001711.g, Lus10013693.g, Lus10004758.g, Lus10033424.g, Lus10042784.g, Lus10021549.g, Lus10037475.g, Lus10034092.g, Lus10026133.g, Lus10030488.g, Lus10034112.g, Lus10025057.g, Lus10035315.g,
Lus10033857.g, Lus10010503.g, Lus10019842.g, Lus10020827.g, Lus10006522.g, Lus10021978.g, Lus10005625.g, Lus10031666.g, Lus10030129.g, Lus10027623.g, Lus10031049.g, Lus10028080.g, Lus10002864.g, Lus10038379.g, Lus10022461.g, Lus10023527.g, Lus10039875.g, Lus10041214.g, Lus10042577.g, Lus10039805.g, Lus10018380.g, Lus10006934.g, Lus10004704.g, Lus10028599.g, Lus10028496.g,
Lus10035971.g, Lus10018896.g, Lus10025365.g, Lus10022301.g, Lus10003788.g, Lus10035184.g, Lus10034471.g, Lus10041291.g, Lus10013752.g, Lus10017412.g, Lus10020287.g, Lus10008869.g, Lus10013276.g, Lus10009589.g, Lus10038951.g, Lus10033684.g, Lus10006613.g, Lus10037490.g, Lus10020754.g, Lus10040122.g, Lus10018191.g, Lus10014532.g, Lus10040985.g, Lus10017128.g, Lus10021746.g,
Lus10021117.g, Lus10029422.g, Lus10018322.g, Lus10027493.g, Lus10021478.g, Lus10029769.g, Lus10020499.g, Lus10035813.g, Lus10010909.g, Lus10019077.g, Lus10002422.g, Lus10002577.g, Lus10008246.g, Lus10014329.g, Lus10012348.g, Lus10027445.g, Lus10020853.g, Lus10002031.g, Lus10005206.g, Lus10019986.g, Lus10004378.g, Lus10004790.g, Lus10028734.g, Lus10005255.g, Lus10020790.g,
Lus10037673.g, Lus10035387.g, Lus10025526.g, Lus10024975.g, Lus10022789.g, Lus10001218.g, Lus10025971.g, Lus10035067.g, Lus10039082.g, Lus10030656.g, Lus10028699.g, Lus10003266.g, Lus10017281.g, Lus10029609.g, Lus10015175.g, Lus10030032.g, Lus10022434.g, Lus10005065.g, Lus10021525.g, Lus10035086.g, Lus10039757.g, Lus10023973.g, Lus10010231.g, Lus10008192.g, Lus10039055.g,
Lus10042557.g, Lus10001759.g, Lus10015568.g, Lus10010210.g, Lus10019418.g, Lus10007751.g, Lus10011290.g, Lus10024850.g, Lus10033501.g, Lus10014060.g, Lus10000367.g, Lus10000471.g, Lus10002468.g, Lus10039471.g, Lus10037205.g, Lus10012338.g, Lus10027236.g, Lus10029889.g, Lus10017104.g, Lus10009375.g, Lus10030178.g, Lus10013252.g, Lus10013249.g, Lus10014209.g, Lus10021432.g,
Lus10039030.g, Lus10025960.g, Lus10006482.g, Lus10015720.g, Lus10033006.g, Lus10031463.g, Lus10023717.g, Lus10018928.g, Lus10006093.g, Lus10013530.g, Lus10013706.g, Lus10019281.g, Lus10027532.g, Lus10010901.g, Lus10023836.g, Lus10039182.g, Lus10043149.g, Lus10011637.g, Lus10028307.g, Lus10009958.g, Lus10006830.g, Lus10002441.g, Lus10007147.g, Lus10029367.g, Lus10026447.g,
Lus10038183.g, Lus10001411.g, Lus10021582.g, Lus10030212.g, Lus10013250.g, Lus10022392.g, Lus10004583.g, Lus10039199.g, Lus10002296.g, Lus10012469.g, Lus10036263.g, Lus10037317.g, Lus10038751.g, Lus10025460.g, Lus10026688.g, Lus10019745.g, Lus10034881.g, Lus10007528.g, Lus10011680.g, Lus10017446.g, Lus10023042.g, Lus10010502.g, Lus10023099.g, Lus10007781.g, Lus10038788.g,
Lus10040727.g, Lus10001632.g, Lus10006393.g, Lus10018493.g, Lus10012845.g, Lus10016623.g, Lus10030347.g, Lus10002098.g, Lus10004586.g, Lus10041613.g, Lus10035117.g, Lus10006488.g, Lus10008866.g, Lus10013787.g, Lus10017779.g, Lus10008262.g, Lus10038026.g, Lus10010443.g, Lus10033966.g, Lus10016421.g, Lus10030037.g, Lus10040910.g, Lus10021536.g, Lus10015794.g, Lus10042420.g,
Lus10036931.g, Lus10036651.g, Lus10016993.g, Lus10039386.g, Lus10030657.g, Lus10008595.g, Lus10003820.g, Lus10039666.g, Lus10037315.g, Lus10005456.g, Lus10027358.g, Lus10001291.g, Lus10017738.g, Lus10014057.g, Lus10033368.g, Lus10021632.g, Lus10003512.g, Lus10028593.g, Lus10005216.g, Lus10029770.g, Lus10020286.g, Lus10024812.g, Lus10029323.g, Lus10031744.g, Lus10011085.g,
Lus10004912.g, Lus10005816.g, Lus10030345.g, Lus10027179.g, Lus10028361.g, Lus10027368.g, Lus10038087.g, Lus10008057.g, Lus10038078.g, Lus10009133.g, Lus10028796.g, Lus10027749.g, Lus10004845.g, Lus10030191.g, Lus10040702.g, Lus10009801.g, Lus10005880.g, Lus10004978.g, Lus10034031.g, Lus10007286.g, Lus10002522.g, Lus10003657.g, Lus10002839.g, Lus10036550.g, Lus10034431.g,
Lus10025137.g, Lus10040529.g, Lus10001257.g, Lus10034967.g, Lus10034391.g, Lus10028955.g, Lus10021995.g, Lus10043317.g, Lus10000822.g, Lus10032156.g, Lus10005492.g, Lus10021516.g, Lus10016870.g, Lus10028418.g, Lus10002158.g, Lus10024125.g, Lus10035174.g, Lus10005837.g, Lus10017440.g, Lus10021892.g, Lus10041013.g, Lus10042819.g, Lus10015434.g, Lus10009836.g, Lus10034416.g,
Lus10001563.g, Lus10036234.g, Lus10022649.g, Lus10023015.g, Lus10004316.g, Lus10009616.g, Lus10019547.g, Lus10028056.g, Lus10012603.g, Lus10015368.g, Lus10015676.g, Lus10039491.g, Lus10021416.g, Lus10015138.g, Lus10037288.g, Lus10020849.g, Lus10036683.g, Lus10005910.g, Lus10035451.g, Lus10019280.g, Lus10028130.g, Lus10007232.g, Lus10020184.g, Lus10041401.g, Lus10025271.g,
Lus10022813.g, Lus10034646.g, Lus10022010.g, Lus10003244.g, Lus10028627.g, Lus10024506.g, Lus10001648.g, Lus10025249.g, Lus10015493.g, Lus10008139.g, Lus10001446.g, Lus10036847.g, Lus10011281.g, Lus10041174.g, Lus10000867.g, Lus10003219.g, Lus10029242.g, Lus10041556.g, Lus10002581.g, Lus10036288.g, Lus10039307.g, Lus10010630.g, Lus10007633.g, Lus10026659.g, Lus10042153.g,
Lus10033670.g, Lus10005264.g, Lus10038314.g, Lus10040087.g, Lus10018984.g, Lus10042693.g, Lus10002695.g, Lus10033156.g, Lus10027533.g, Lus10029215.g, Lus10042909.g, Lus10000755.g, Lus10026980.g, Lus10041287.g, Lus10017567.g, Lus10026582.g, Lus10030611.g, Lus10018410.g, Lus10006043.g, Lus10015766.g, Lus10005519.g, Lus10014619.g, Lus10034554.g, Lus10014636.g, Lus10028169.g,
Lus10043346.g, Lus10035688.g, Lus10003431.g, Lus10007220.g, Lus10032432.g, Lus10030721.g, Lus10023540.g, Lus10030293.g, Lus10019873.g, Lus10041879.g, Lus10025631.g, Lus10031417.g, Lus10023672.g, Lus10029201.g, Lus10036727.g, Lus10000844.g, Lus10008968.g, Lus10040919.g, Lus10011789.g, Lus10039012.g, Lus10033614.g, Lus10032708.g, Lus10030729.g, Lus10013225.g, Lus10012695.g,
Lus10005379.g, Lus10007270.g, Lus10017478.g, Lus10039587.g, Lus10010814.g, Lus10009686.g, Lus10024519.g, Lus10035997.g, Lus10030201.g, Lus10037779.g, Lus10018186.g, Lus10014091.g, Lus10009693.g, Lus10024305.g, Lus10004564.g, Lus10024597.g, Lus10030760.g, Lus10006747.g, Lus10019588.g, Lus10010535.g, Lus10017563.g, Lus10017138.g, Lus10001329.g, Lus10029536.g, Lus10035600.g,
Lus10014638.g, Lus10010969.g, Lus10040239.g, Lus10013459.g, Lus10006789.g, Lus10007596.g, Lus10010144.g, Lus10034980.g, Lus10012804.g, Lus10010888.g, Lus10042745.g, Lus10025674.g, Lus10023051.g, Lus10030437.g, Lus10026214.g, Lus10004043.g, Lus10014272.g, Lus10033380.g, Lus10028583.g, Lus10002939.g, Lus10002831.g, Lus10008980.g, Lus10004266.g, Lus10032924.g, Lus10020279.g,
Lus10035193.g, Lus10000848.g, Lus10005377.g, Lus10011722.g, Lus10015393.g, Lus10038083.g, Lus10002905.g, Lus10019790.g, Lus10011478.g, Lus10042317.g, Lus10003878.g, Lus10011154.g, Lus10030892.g, Lus10022839.g, Lus10031521.g, Lus10023336.g, Lus10035808.g, Lus10035137.g, Lus10039189.g, Lus10009135.g, Lus10031703.g, Lus10027364.g, Lus10038333.g, Lus10006911.g, Lus10003073.g,
Lus10014723.g, Lus10013796.g, Lus10001021.g, Lus10036283.g, Lus10033967.g, Lus10010145.g, Lus10021508.g, Lus10013433.g, Lus10030123.g, Lus10020994.g, Lus10042367.g, Lus10036174.g, Lus10034887.g, Lus10024556.g, Lus10005822.g, Lus10035452.g, Lus10022775.g, Lus10015608.g, Lus10011577.g, Lus10018183.g, Lus10028125.g, Lus10025816.g, Lus10017195.g, Lus10023752.g, Lus10036707.g,
Lus10013180.g, Lus10006134.g, Lus10000322.g, Lus10001821.g, Lus10014607.g, Lus10041079.g, Lus10004183.g, Lus10042180.g, Lus10021903.g, Lus10030423.g, Lus10009759.g, Lus10012961.g, Lus10037603.g, Lus10023315.g, Lus10000890.g, Lus10007734.g, Lus10007600.g, Lus10016194.g, Lus10017626.g, Lus10026792.g, Lus10001287.g, Lus10015857.g, Lus10011483.g, Lus10009878.g, Lus10037358.g,
Lus10036597.g, Lus10024586.g, Lus10015974.g, Lus10005634.g, Lus10036877.g, Lus10011781.g, Lus10023525.g, Lus10016032.g, Lus10029783.g, Lus10022345.g, Lus10010529.g, Lus10039074.g, Lus10027837.g, Lus10012511.g, Lus10018689.g, Lus10008989.g, Lus10018064.g, Lus10039817.g, Lus10038607.g, Lus10004358.g, Lus10002815.g, Lus10011189.g, Lus10026817.g, Lus10039657.g, Lus10003962.g,
Lus10037558.g, Lus10026660.g, Lus10029000.g, Lus10001312.g, Lus10033268.g, Lus10017566.g, Lus10041883.g, Lus10034499.g, Lus10032780.g, Lus10027739.g, Lus10028131.g, Lus10005169.g, Lus10040111.g, Lus10038432.g, Lus10040070.g, Lus10011103.g, Lus10000360.g, Lus10017115.g, Lus10021148.g, Lus10017109.g, Lus10029162.g
